A KEGG organism pathway
Organism: Haliangium ochraceum (Prokaryotes > Bacteria > Myxococcota > Haliangium)
Derived from the reference map by orthology, which does not show that the pathway is active here.

## Genes
* Hoch_3212: Serine O-acetyltransferase [K00640; EC 2.3.1.30]

The pathway described above: Exopolysaccharide biosynthesis - Haliangium ochraceum
KEGG pathway hoh00543
Class: Metabolism > Glycan biosynthesis and metabolism
